Organism: Pedobacter insulae. Proteins placed by automatic annotation (unreviewed entries).

Member: galactokinase (EC 2.7.1.6). Genes: galK (SAMN04489864_11568, A0A1I3ALC2)
  alpha-D-galactose + ATP = alpha-D-galactose 1-phosphate + ADP + H(+) [RHEA:13553]
Member: UDP-glucose 4-epimerase (EC 5.1.3.2). Genes: SAMN04489864_101547 (A0A1I2TR31)
  UDP-alpha-D-glucose = UDP-alpha-D-galactose [RHEA:22168]

Pathway: galactose metabolism (carbohydrate metabolism) in Pedobacter insulae.
